Clusters of the STRING functional association network
Organism: Pseudozyma hubeiensis SY62

Mixed, incl. Aminopeptidase, and Isomerase: PHSY_000077, PHSY_000082, PHSY_000076, PHSY_000081, PHSY_000079
Uncharacterized: PHSY_000605, PHSY_000610, PHSY_000607, PHSY_000606, PHSY_000611
Cul4-RING E3 ubiquitin ligase complex, and COP9 signalosome: PHSY_000961, PHSY_001379, PHSY_001506, PHSY_001774, PHSY_002942, PHSY_000069, PHSY_003544, PHSY_003801, PHSY_002438, PHSY_003226, PHSY_006636, PHSY_006994, PHSY_007044, PHSY_007341, PHSY_007031, PHSY_007203, PHSY_007513
COP9 signalosome, and Cul4-RING E3 ubiquitin ligase complex: PHSY_000961, PHSY_001379, PHSY_001506, PHSY_002942, PHSY_000069, PHSY_003801, PHSY_002438, PHSY_006636, PHSY_006994, PHSY_007031, PHSY_007203
COP9 signalosome: PHSY_001506, PHSY_000069, PHSY_002438, PHSY_006636, PHSY_006994, PHSY_007203
Ubiquitin-like protein transferase activity, and Processing and activation of SUMO: PHSY_000170, PHSY_000480, PHSY_000524, PHSY_000481, PHSY_000582, PHSY_000690, PHSY_000924, PHSY_001435, PHSY_001465, PHSY_001598, PHSY_001967, PHSY_002109, PHSY_002429, PHSY_002444, PHSY_002412, PHSY_002475, PHSY_002631, PHSY_003099, PHSY_003047, PHSY_003135, PHSY_003180, PHSY_003423, PHSY_003531, PHSY_003433, PHSY_003509, PHSY_004231, PHSY_004236, PHSY_004210, PHSY_004627, PHSY_004774, PHSY_001599, PHSY_004864, PHSY_004886, PHSY_004884, PHSY_005140, PHSY_005098, PHSY_005430, PHSY_005500, PHSY_005644, PHSY_005693, PHSY_002413, PHSY_002805, PHSY_005960, PHSY_006200, PHSY_006396, PHSY_003116, PHSY_006496, PHSY_006598, PHSY_006685, PHSY_006821, PHSY_006837, PHSY_007000, PHSY_007153, PHSY_007239, PHSY_007345, PHSY_007370, PHSY_005618, PHSY_006154, PHSY_006617
Mixed, incl. Ubiquitin-conjugating enzyme E2, and Processing and activation of SUMO: PHSY_000524, PHSY_000582, PHSY_000690, PHSY_000924, PHSY_001435, PHSY_001465, PHSY_001967, PHSY_002109, PHSY_002429, PHSY_002444, PHSY_002412, PHSY_002475, PHSY_002631, PHSY_003099, PHSY_003047, PHSY_003135, PHSY_003180, PHSY_003423, PHSY_003531, PHSY_003433, PHSY_004231, PHSY_004236, PHSY_004210, PHSY_004627, PHSY_004774, PHSY_004864, PHSY_004886, PHSY_004884, PHSY_005140, PHSY_005098, PHSY_005500, PHSY_005693, PHSY_002413, PHSY_002805, PHSY_005960, PHSY_006200, PHSY_006396, PHSY_003116, PHSY_006496, PHSY_006598, PHSY_006837, PHSY_007000, PHSY_007153, PHSY_007239, PHSY_007345, PHSY_007370, PHSY_006154, PHSY_006617
Ubiquitin-conjugating enzyme E2, and Zinc finger, RING-type: PHSY_000524, PHSY_000582, PHSY_000690, PHSY_000924, PHSY_001435, PHSY_001967, PHSY_002109, PHSY_002429, PHSY_002412, PHSY_002475, PHSY_002631, PHSY_003099, PHSY_003135, PHSY_003180, PHSY_003531, PHSY_003433, PHSY_004231, PHSY_004210, PHSY_004627, PHSY_004886, PHSY_005140, PHSY_005098, PHSY_005500, PHSY_005693, PHSY_002413, PHSY_002805, PHSY_006200, PHSY_006837, PHSY_007000, PHSY_007153, PHSY_007239, PHSY_007345, PHSY_007370, PHSY_006154, PHSY_006617
Mixed, incl. Ubiquitin conjugating enzyme activity, and IRAK2 mediated activation of TAK1 complex: PHSY_000524, PHSY_000582, PHSY_000690, PHSY_000924, PHSY_001435, PHSY_001967, PHSY_002109, PHSY_002429, PHSY_002412, PHSY_002475, PHSY_002631, PHSY_003099, PHSY_003135, PHSY_003531, PHSY_003433, PHSY_004231, PHSY_004210, PHSY_004627, PHSY_004886, PHSY_005140, PHSY_005693, PHSY_006200, PHSY_006837, PHSY_007000, PHSY_007153, PHSY_007239, PHSY_007345, PHSY_007370, PHSY_006154, PHSY_006617
Ubiquitin conjugating enzyme activity, and IRAK2 mediated activation of TAK1 complex: PHSY_000582, PHSY_000690, PHSY_000924, PHSY_001435, PHSY_001967, PHSY_002109, PHSY_002429, PHSY_002412, PHSY_002475, PHSY_002631, PHSY_003099, PHSY_003135, PHSY_003531, PHSY_003433, PHSY_004231, PHSY_004886, PHSY_005140, PHSY_005693, PHSY_006200, PHSY_006837, PHSY_007000, PHSY_007153, PHSY_007370, PHSY_006154, PHSY_006617
Ubiquitin conjugating enzyme activity, and IRAK2 mediated activation of TAK1 complex: PHSY_000690, PHSY_000924, PHSY_001435, PHSY_001967, PHSY_002109, PHSY_002429, PHSY_002412, PHSY_002475, PHSY_002631, PHSY_003099, PHSY_003135, PHSY_003433, PHSY_004886, PHSY_005140, PHSY_006200, PHSY_007153, PHSY_007370, PHSY_006154
Ubiquitin-conjugating enzyme, active site, and IRAK2 mediated activation of TAK1 complex: PHSY_000690, PHSY_000924, PHSY_002109, PHSY_002429, PHSY_002412, PHSY_002475, PHSY_002631, PHSY_003099, PHSY_003433, PHSY_004886, PHSY_006200, PHSY_006154
Synthesis of active ubiquitin: roles of E1 and E2 enzymes, and Ubiquitin-activating enzyme, SCCH domain: PHSY_000690, PHSY_000924, PHSY_002429, PHSY_002475, PHSY_002631, PHSY_004886, PHSY_006200
Ubiquitin conjugating enzyme activity: PHSY_001435, PHSY_001967, PHSY_003135, PHSY_005140, PHSY_007370
Processing and activation of SUMO, and PINIT domain: PHSY_002444, PHSY_003047, PHSY_003423, PHSY_004774, PHSY_004864, PHSY_004884, PHSY_005960, PHSY_006396, PHSY_003116, PHSY_006496, PHSY_006598
SUMO is conjugated to E1 (UBA2:SAE1), and PINIT domain: PHSY_002444, PHSY_004774, PHSY_004864, PHSY_006496, PHSY_006598
Mixed, incl. Regulator of chromosome condensation (RCC1) repeat, and Forkhead associated domain: PHSY_000170, PHSY_000481, PHSY_005430, PHSY_005644, PHSY_006685, PHSY_006821, PHSY_005618
Mixed, incl. Choline catabolism, and MAPK targets/ Nuclear events mediated by MAP kinases: PHSY_000234, PHSY_000283, PHSY_000269, PHSY_000236, PHSY_000579, PHSY_000430, PHSY_000751, PHSY_000744, PHSY_000818, PHSY_000856, PHSY_000998, PHSY_000947, PHSY_001158, PHSY_001233, PHSY_001306, PHSY_001491, PHSY_001479, PHSY_001687, PHSY_001884, PHSY_001913, PHSY_002121, PHSY_002566, PHSY_002527, PHSY_002709, PHSY_003032, PHSY_003499, PHSY_003672, PHSY_000295, PHSY_003572, PHSY_003863, PHSY_003831, PHSY_003928, PHSY_004108, PHSY_003997, PHSY_004147, PHSY_004395, PHSY_004891, PHSY_005147, PHSY_005245, PHSY_005385, PHSY_005592, PHSY_005662, PHSY_005658, PHSY_005663, PHSY_006081, PHSY_006250, PHSY_006765, PHSY_006796, PHSY_006766, PHSY_003700, PHSY_007337, PHSY_004151, PHSY_004900, PHSY_006597
Mixed, incl. Choline catabolism, and MAPK targets/ Nuclear events mediated by MAP kinases: PHSY_000283, PHSY_000269, PHSY_000579, PHSY_000430, PHSY_000744, PHSY_000818, PHSY_000856, PHSY_000998, PHSY_000947, PHSY_001158, PHSY_001233, PHSY_001306, PHSY_001491, PHSY_001479, PHSY_001687, PHSY_001884, PHSY_001913, PHSY_002121, PHSY_002566, PHSY_002527, PHSY_002709, PHSY_003032, PHSY_003499, PHSY_003672, PHSY_000295, PHSY_003572, PHSY_003863, PHSY_003831, PHSY_003928, PHSY_004108, PHSY_003997, PHSY_004147, PHSY_004395, PHSY_004891, PHSY_005147, PHSY_005245, PHSY_005385, PHSY_005592, PHSY_006081, PHSY_006250, PHSY_006765, PHSY_006796, PHSY_006766, PHSY_003700, PHSY_007337, PHSY_004151, PHSY_004900, PHSY_006597
Mixed, incl. Choline catabolism, and Alpha-L-arabinofuranosidase C-terminus: PHSY_000283, PHSY_000269, PHSY_000579, PHSY_000744, PHSY_000947, PHSY_001233, PHSY_001306, PHSY_001491, PHSY_001687, PHSY_001884, PHSY_001913, PHSY_002121, PHSY_002527, PHSY_002709, PHSY_003032, PHSY_003499, PHSY_003672, PHSY_000295, PHSY_003572, PHSY_003831, PHSY_004108, PHSY_003997, PHSY_004147, PHSY_004395, PHSY_004891, PHSY_005385, PHSY_006081, PHSY_006250, PHSY_006765, PHSY_006796, PHSY_006766, PHSY_003700, PHSY_007337, PHSY_004151, PHSY_004900
Mixed, incl. Choline catabolism, and Ankyrin repeats: PHSY_000269, PHSY_000579, PHSY_000744, PHSY_001233, PHSY_001306, PHSY_002527, PHSY_002709, PHSY_003032, PHSY_003499, PHSY_000295, PHSY_003572, PHSY_003831, PHSY_004108, PHSY_003997, PHSY_004147, PHSY_004395, PHSY_004891, PHSY_005385, PHSY_006250, PHSY_006765, PHSY_006796, PHSY_006766, PHSY_007337, PHSY_004151, PHSY_004900
Mixed, incl. Glucose-methanol-choline oxidoreductase, and Ankyrin repeats: PHSY_000579, PHSY_000744, PHSY_001306, PHSY_002527, PHSY_002709, PHSY_003032, PHSY_003499, PHSY_000295, PHSY_003831, PHSY_004108, PHSY_003997, PHSY_004147, PHSY_004395, PHSY_005385, PHSY_007337, PHSY_004900
Mixed, incl. Glucose-methanol-choline oxidoreductase, and Cell morphogenesis: PHSY_000744, PHSY_001306, PHSY_002527, PHSY_002709, PHSY_003499, PHSY_000295, PHSY_004108, PHSY_004395, PHSY_005385, PHSY_007337, PHSY_004900
Mixed, incl. Glucose Oxidase, domain 2, and GMC oxidoreductase: PHSY_001306, PHSY_003499, PHSY_000295, PHSY_004108, PHSY_004395, PHSY_005385
Mixed, incl. Lycopene cyclase protein, and Cell morphogenesis: PHSY_000744, PHSY_002527, PHSY_002709, PHSY_007337, PHSY_004900
GMC oxidoreductase, and Zn(2)Cys(6) fungal-type DNA-binding domain: PHSY_000579, PHSY_003032, PHSY_003831, PHSY_003997, PHSY_004147
Mixed, incl. Glycosyl hydrolases family 43, and DNA-binding transcription activator activity: PHSY_003572, PHSY_004891, PHSY_006250, PHSY_006765, PHSY_006796
Alpha-L-arabinofuranosidase C-terminus, and Parallel beta-helix repeats: PHSY_000283, PHSY_001491, PHSY_001884, PHSY_001913, PHSY_006081, PHSY_003700
Mixed, incl. MAPK targets/ Nuclear events mediated by MAP kinases, and Tag1: PHSY_000430, PHSY_000818, PHSY_000856, PHSY_000998, PHSY_001158, PHSY_001479, PHSY_002566, PHSY_003863, PHSY_003928, PHSY_005147, PHSY_005245, PHSY_005592, PHSY_006597
MAPK targets/ Nuclear events mediated by MAP kinases, and Saponin metabolic process: PHSY_000818, PHSY_000856, PHSY_000998, PHSY_005245, PHSY_005592
Acyltransferase family, and Glycosyl transferase family 2: PHSY_000234, PHSY_000236, PHSY_000751, PHSY_005662, PHSY_005658, PHSY_005663
Mixed, incl. Regulation of sister chromatid segregation, and Microtubule binding: PHSY_000070, PHSY_000347, PHSY_000436, ALA1, PHSY_000878, PHSY_000983, PHSY_000862, PHSY_001343, PHSY_001428, PHSY_001693, PHSY_001909, PHSY_002299, PHSY_002441, PHSY_002464, PHSY_002487, PHSY_002751, PHSY_002811, PHSY_003501, PHSY_003841, PHSY_000672, PHSY_003976, PHSY_003992, PHSY_004298, PHSY_004303, PHSY_004377, PHSY_004776, PHSY_005471, PHSY_002288, PHSY_005682, PHSY_005545, PHSY_005720, PHSY_005813, PHSY_005907, PHSY_005905, PHSY_005971, PHSY_003241, PHSY_006648, PHSY_006793, PHSY_007003, PHSY_003905, PHSY_007344, PHSY_007350, PHSY_007484, PHSY_005704, PHSY_006134, PHSY_006199, PHSY_006592, PHSY_007036, PHSY_007358
Mixed, incl. Anaphase-promoting complex, and Spindle assembly checkpoint signaling: PHSY_000070, PHSY_000436, ALA1, PHSY_000878, PHSY_000983, PHSY_000862, PHSY_001693, PHSY_001909, PHSY_002751, PHSY_003501, PHSY_000672, PHSY_003976, PHSY_004303, PHSY_005471, PHSY_002288, PHSY_005545, PHSY_005813, PHSY_005971, PHSY_006793, PHSY_007003, PHSY_003905, PHSY_007344, PHSY_007350, PHSY_006134, PHSY_006199, PHSY_006592, PHSY_007036, PHSY_007358
Anaphase-promoting complex, and Cyclin: PHSY_000070, PHSY_000436, ALA1, PHSY_000878, PHSY_001693, PHSY_001909, PHSY_002751, PHSY_000672, PHSY_003976, PHSY_004303, PHSY_002288, PHSY_005545, PHSY_005971, PHSY_007003, PHSY_003905, PHSY_007350, PHSY_006134, PHSY_006199, PHSY_006592, PHSY_007036, PHSY_007358
Anaphase-promoting complex, and Inactivation of APC/C via direct inhibition of the APC/C complex: PHSY_000436, PHSY_001693, PHSY_001909, PHSY_000672, PHSY_004303, PHSY_002288, PHSY_007003, PHSY_003905, PHSY_007350, PHSY_006199, PHSY_006592, PHSY_007036, PHSY_007358
Metaphase/anaphase transition of cell cycle, and Protein K11-linked ubiquitination: PHSY_000672, PHSY_004303, PHSY_007003, PHSY_006199, PHSY_006592, PHSY_007036, PHSY_007358
Cyclin, and Positive regulation of cyclin-dependent protein kinase activity: PHSY_000070, PHSY_002751, PHSY_003976, PHSY_005545, PHSY_005971
Mixed, incl. Kinesin motor domain, and NMS complex: PHSY_000347, PHSY_001343, PHSY_001428, PHSY_002299, PHSY_002441, PHSY_002464, PHSY_002487, PHSY_002811, PHSY_003841, PHSY_003992, PHSY_004298, PHSY_004377, PHSY_004776, PHSY_005682, PHSY_005720, PHSY_005907, PHSY_005905, PHSY_003241, PHSY_006648, PHSY_007484, PHSY_005704
Kinesin motor domain, and CLASP N-terminal domain: PHSY_000347, PHSY_001343, PHSY_002299, PHSY_002441, PHSY_002464, PHSY_002487, PHSY_002811, PHSY_003841, PHSY_003992, PHSY_004776, PHSY_005720, PHSY_005907, PHSY_005905, PHSY_006648, PHSY_005704
Kinesin motor domain: PHSY_002487, PHSY_002811, PHSY_003841, PHSY_003992, PHSY_005905, PHSY_006648
